Pyridoxal 5'-phosphate biosynthesis in Neolentinus lepideus HHB14362 ss-1

Class: Cofactor biosynthesis. Proteins placed by automatic annotation (unreviewed entries).

Member: pyridoxal 5'-phosphate synthase (glutamine hydrolyzing) (EC 4.3.3.6). Genes: NEOLEDRAFT_852003 (A0A165UPQ6)
  aldehydo-D-ribose 5-phosphate + D-glyceraldehyde 3-phosphate + L-glutamine = pyridoxal 5'-phosphate + L-glutamate + phosphate + 3 H2O + H(+) [RHEA:31507]
